Tricarboxylic acid cycle in Salinimonas marina

Class: Carbohydrate metabolism. Proteins placed by automatic annotation (unreviewed entries).

Sub-pathway: isocitrate from oxaloacetate
Step 1 of 2: citrate synthase (unknown stereospecificity) (EC 2.3.3.16); citrate (Si)-synthase (EC 2.3.3.1). Genes: IT774_08670 (A0A7S9DV01)
  oxaloacetate + acetyl-CoA + H2O = citrate + CoA + H(+) [RHEA:16845]
Step 1 of 2: citrate synthase (unknown stereospecificity) (EC 2.3.3.16); citrate (Si)-synthase (EC 2.3.3.1); 2-methylcitrate synthase (EC 2.3.3.5). Genes: prpC (IT774_03220, A0A7S9DYJ0)
  oxaloacetate + acetyl-CoA + H2O = citrate + CoA + H(+) [RHEA:16845]
  propanoyl-CoA + oxaloacetate + H2O = (2S,3S)-2-methylcitrate + CoA + H(+) [RHEA:23780]
Step 2 of 2: aconitate hydratase (EC 4.2.1.3); 2-methylisocitrate dehydratase (EC 4.2.1.99). Genes: acnB (IT774_13920, A0A7S9DWN2)
  citrate = D-threo-isocitrate [RHEA:10336]
  (2S,3R)-3-hydroxybutane-1,2,3-tricarboxylate = 2-methyl-cis-aconitate + H2O [RHEA:17941]

Sub-pathway: succinate from succinyl-CoA (ligase route)
Step 1 of 1: succinate--CoA ligase (ADP-forming) (EC 6.2.1.5); succinate--CoA ligase (GDP-forming) (EC 6.2.1.4). Genes: sucD (IT774_08630, A0A7S9DUU1), sucC (IT774_08635, A0A7S9DW61)
  succinate + ATP + CoA = succinyl-CoA + ADP + phosphate [RHEA:17661]
  GTP + succinate + CoA = succinyl-CoA + GDP + phosphate [RHEA:22120]

Sub-pathway: fumarate from succinate (eukaryal route)
Step 1 of 1: succinate dehydrogenase (EC 1.3.5.1). Genes: sdhA (IT774_08655, A0A7S9DUT0)
  a quinone + succinate = fumarate + a quinol [RHEA:40523]

Not placed at a step:
Other members. Genes: sdhD (IT774_08660, A0A7S9DV02)
